Organism: Dyadobacter koreensis. Proteins placed by automatic annotation (unreviewed entries).

Sub-pathway: sn-glycerol 3-phosphate from glycerol
Step 1 of 1: glycerol kinase (EC 2.7.1.30). Genes: glpK (SAMN04487995_3246, A0A1H6WE02)
  glycerol + ATP = sn-glycerol 3-phosphate + ADP + H(+) [RHEA:21644]

Pathway: glycerol degradation via glycerol kinase pathway (polyol metabolism) in Dyadobacter koreensis.
